Organism: Streptomyces liangshanensis. Proteins placed by automatic annotation (unreviewed entries).

Member. Genes: HA039_28630 (A0A6G9H5B6)
  a CDP-1,2-diacyl-sn-glycerol + 1D-myo-inositol 3-phosphate = a 1,2-diacyl-sn-glycero-3-phospho-(1D-myo-inositol-3-phosphate) + CMP + H(+) [RHEA:60504]
  1,2-di-(9Z-octadecenoyl)-sn-glycero-3-cytidine-5'-diphosphate + 1D-myo-inositol 3-phosphate = 1,2-di-(9Z-octadecenoyl)-sn-glycero-3-phospho-(1D-myo-inositol-3-phosphate) + CMP + H(+) [RHEA:61216]

Pathway: phosphatidylinositol phosphate biosynthesis (phospholipid metabolism) in Streptomyces liangshanensis.
